Organism: Robiginitalea myxolifaciens. Proteins placed by automatic annotation (unreviewed entries).

Member: glucose-6-phosphate isomerase (EC 5.3.1.9). Genes: pgi (SAMN04490243_1317, A0A1I6G6S7)
  alpha-D-glucose 6-phosphate = beta-D-fructose 6-phosphate [RHEA:11816]
Member: triose-phosphate isomerase (EC 5.3.1.1). Genes: tpiA (SAMN04490243_2616, A0A1I6HE37)
  D-glyceraldehyde 3-phosphate = dihydroxyacetone phosphate [RHEA:18585]
Member: phosphoenolpyruvate carboxykinase (ATP) (EC 4.1.1.49). Genes: pckA (SAMN04490243_1408, A0A1I6G8R7), pckA (SAMN04490243_1551, A0A1I6GC12)
  oxaloacetate + ATP = phosphoenolpyruvate + ADP + CO2 [RHEA:18617]

Pathway: gluconeogenesis (carbohydrate biosynthesis) in Robiginitalea myxolifaciens.
